Organism: Helianthus annuus
Source: MapMan bin assignment (PLAZA 5.0)

Regulatory protein (4):
HanXRQChr03g0065491, HanXRQChr03g0065481, HanXRQChr09g0245401, HanXRQChr15g0497471

Regulatory protein (1):
HanXRQChr04g0119551

MapMan bin: Cell wall organisation > cellulose > cellulose synthase complex (CSC) > CSC trafficking
Identifier: 21.1.1.3
Parent bin: Cell wall organisation > cellulose > cellulose synthase complex (CSC)
Child terms with annotated genes: Cell wall organisation > cellulose > cellulose synthase complex (CSC) > CSC trafficking > regulatory protein (SHOU4) (4); Cell wall organisation > cellulose > cellulose synthase complex (CSC) > CSC trafficking > regulatory protein (PATROL1) (1)
